L-threonine biosynthesis in Tepidimonas aquatica

Class: Amino-acid biosynthesis. Proteins placed by automatic annotation (unreviewed entries).

Sub-pathway: L-threonine from L-aspartate
Step 1 of 5: aspartate kinase (EC 2.7.2.4). Genes: Taqua_01046 (A0A554WPQ3)
  L-aspartate + ATP = 4-phospho-L-aspartate + ADP [RHEA:23776]
Step 2 of 5: aspartate-semialdehyde dehydrogenase (EC 1.2.1.11). Genes: asd (Taqua_01569, A0A554WLH0)
  L-aspartate 4-semialdehyde + phosphate + NADP(+) = 4-phospho-L-aspartate + NADPH + H(+) [RHEA:24284]
Step 4 of 5: homoserine kinase (EC 2.7.1.39). Genes: thrB (Taqua_00407, A0A554WU42)
  L-homoserine + ATP = O-phospho-L-homoserine + ADP + H(+) [RHEA:13985]

Not placed at a step:
Other members. Genes: hom (Taqua_00321, A0A554WVH8)
